3-deoxy-D-manno-octulosonate biosynthesis in Caballeronia fortuita

Class: Carbohydrate biosynthesis. Proteins placed by automatic annotation (unreviewed entries).

Sub-pathway: 3-deoxy-D-manno-octulosonate from D-ribulose 5-phosphate
Step 2 of 3: 3-deoxy-8-phosphooctulonate synthase (EC 2.5.1.55). Genes: kdsA (AWB77_04006, A0A158CEY4)
  D-arabinose 5-phosphate + phosphoenolpyruvate + H2O = 3-deoxy-alpha-D-manno-2-octulosonate-8-phosphate + phosphate [RHEA:14053]
